Organism: Brassica napus
Source: MapMan bin assignment (PLAZA 5.0)

Genes assigned to this bin (2):
- A03p01920
- C03p02290

MapMan bin: Coenzyme metabolism > chlorophyll metabolism > chlorophyll catabolism > chlorophyll b reductase complex > component NOL
Identifier: 7.13.2.4.2
Parent bin: Coenzyme metabolism > chlorophyll metabolism > chlorophyll catabolism > chlorophyll b reductase complex
